Organism: Setaria italica
Source: MapMan bin assignment (PLAZA 5.0)

Genes assigned to this bin (2):
- Seita.9G249700
- Seita.2G391900

MapMan bin: RNA processing > messenger ribonucleoparticle (mRNP) export > TREX-2 mRNP trafficking complex > centrin component CEN1/2
Identifier: 16.10.2.3
Parent bin: RNA processing > messenger ribonucleoparticle (mRNP) export > TREX-2 mRNP trafficking complex
